GMP biosynthesis in Campylobacter pinnipediorum subsp. caledonicus

Class: Purine metabolism. Proteins placed by automatic annotation (unreviewed entries).

Sub-pathway: GMP from XMP (L-Gln route)
Step 1 of 1: GMP synthase (glutamine-hydrolyzing) (EC 6.3.5.2). Genes: guaA (CPIN18021_0689, A0A1S6U707)
  XMP + L-glutamine + ATP + H2O = GMP + L-glutamate + AMP + diphosphate + 2 H(+) [RHEA:11680]
